One subsystem of 1841481 (GEMsforTrophicLevels), a genome-scale metabolic model of Seriola lalandi dorsalis: 520 reactions and 70 genes (part 3 of 3).

342. 2HIBUP Sitr
   2-hydroxy-S-ibuprofen [endoplasmic reticulum] <-> 2-hydroxy-S-ibuprofen [cytosol]

343. release of S-2-hydroxy-ibuprofen into hepatic vein
   2-hydroxy-S-ibuprofen [cytosol] <-> 2-hydroxy-S-ibuprofen [extracellular]
   Evidence: PMID 9515184

344. oxidation of S-ibuprofen to 3-hydroxy-ibuprofen in heaptocytes, EC 1.14.13.-, 1.14.14.1
   H+ + NADPH + O2 + ibuprofen-S -> H2O + NADP+ + 3-hydroxy S-ibuprofen  (endoplasmic reticulum)
   Genes: ENSSLDG00000000503 or LOC111663301 or LOC111663275 or LOC111645298
   Evidence: PMID 9296349, 18787056

345. glucuronidation of S-3-hydroxy ibuprofen, EC 2.4.1.17
   UDP-glucuronate + 3-hydroxy S-ibuprofen -> UDP + 3-hydroxy S-ibuprofen-glucuronide  (endoplasmic reticulum)
   Genes: ENSSLDG00000001681 or ENSSLDG00000001689 or LOC111659137 or LOC111659156 or ENSSLDG00000004309 or ENSSLDG00000007780 or LOC111663095 or ugt5g1 or ENSSLDG00000021500 or ENSSLDG00000023172 or ENSSLDG00000023178 or LOC111645698
   Evidence: PMID 9515184

346. 3HIBUPGLUC Sitr
   3-hydroxy S-ibuprofen-glucuronide [endoplasmic reticulum] <-> 3-hydroxy S-ibuprofen-glucuronide [cytosol]

347. release of 3-hydroxy S-ibuprofen-glucuronide into hepatic vein
   3-hydroxy S-ibuprofen-glucuronide [cytosol] <-> 3-hydroxy S-ibuprofen-glucuronide [extracellular]
   Evidence: PMID 9515184

348. 3HIBUP Sitr
   3-hydroxy S-ibuprofen [endoplasmic reticulum] <-> 3-hydroxy S-ibuprofen [cytosol]

349. release of S-3-hydroxy-ibuprofen into hepatic vein
   3-hydroxy S-ibuprofen [cytosol] <-> 3-hydroxy S-ibuprofen [extracellular]
   Evidence: PMID 9515184

350. taurine conjugation of S-ibuprofen
   taurine + ibuprofen-CoA-S form -> CoA + H+ + taurine conjugate of S-ibuprofen  (cytosol)

351. release of taurine conjugate of S-ibuprofen into hepatic vein
   taurine conjugate of S-ibuprofen [cytosol] <-> taurine conjugate of S-ibuprofen [extracellular]
   Evidence: PMID 9515184

352. passive diffusion of ibuprofen_R
   ibuprofen-R [extracellular] <-> ibuprofen-R [cytosol]
   Evidence: PMID 20726987

353. IBUP Ritr
   ibuprofen-R [cytosol] <-> ibuprofen-R [endoplasmic reticulum]

354. oxidation of R-ibuprofen to 2-hydroxy-ibuprofen in heaptocytes, EC 1.14.13.-, 1.14.14.1
   H+ + NADPH + O2 + ibuprofen-R -> H2O + NADP+ + 2-hydroxy-R-ibuprofen  (endoplasmic reticulum)
   Genes: ENSSLDG00000000503 or LOC111663301 or LOC111663275 or LOC111645298
   Evidence: PMID 9296349, 18787056

355. 2HIBUP Ritr
   2-hydroxy-R-ibuprofen [endoplasmic reticulum] <-> 2-hydroxy-R-ibuprofen [cytosol]

356. release of R-2-hydroxy-ibuprofen into hepatic vein
   2-hydroxy-R-ibuprofen [cytosol] <-> 2-hydroxy-R-ibuprofen [extracellular]
   Evidence: PMID 9515184

357. oxidation of R-ibuprofen to 3-hydroxy-ibuprofen in heaptocytes, EC 1.14.13.-, 1.14.14.1
   H+ + NADPH + O2 + ibuprofen-R -> H2O + NADP+ + 3-hydroxy R-ibuprofen  (endoplasmic reticulum)
   Genes: ENSSLDG00000000503 or LOC111663301 or LOC111663275 or LOC111645298
   Evidence: PMID 9296349, 18787056

358. 3HIBUP Ritr
   3-hydroxy R-ibuprofen [endoplasmic reticulum] <-> 3-hydroxy R-ibuprofen [cytosol]

359. release of R-3-hydroxy-ibuprofen into hepatic vein
   3-hydroxy R-ibuprofen [cytosol] <-> 3-hydroxy R-ibuprofen [extracellular]
   Evidence: PMID 9515184

360. efflux of Losartan-N1-glucuronide into hepatic vein
   Losartan-N1-glucuronide [cytosol] <-> Losartan-N1-glucuronide [extracellular]
   Evidence: PMID 9918907, 16029066, 9518174, 1352222

361. efflux of Losartan-M1 into hepatic vein
   Losartan-M1 [cytosol] <-> Losartan-M1 [extracellular]
   Evidence: PMID 9918907, 16029066, 9518174, 1352222

362. efflux of Losartan-M2 into hepatic vein
   Losartan-M2 [cytosol] <-> Losartan-M2 [extracellular]
   Evidence: PMID 9918907, 16029066, 9518174, 1352222

363. efflux of Losartan-M4 (glucuronide derivative) into hepatic vein
   Losartan-M4 (glucuronide derivative) [cytosol] <-> Losartan-M4 (glucuronide derivative) [extracellular]
   Evidence: PMID 9918907, 16029066, 9518174, 1352222

364. efflux of Losartan-M5 into hepatic vein
   Losartan-M5 [cytosol] <-> Losartan-M5 [extracellular]
   Evidence: PMID 9918907, 16029066, 9518174, 1352222

365. uptake of lovastatin by enterocytes
   lovastatin lactone form [extracellular] <-> lovastatin lactone form [cytosol]
   Evidence: PMID 16714062

366. conversion of pro-durg lovastatin to active hydroxyacid form in hepatocytes, EC 3.1.1.2
   H2O + lovastatin lactone form -> H+ + lovastatin-hydroxyacid form  (cytosol)
   Genes: LOC111664938 or LOC111664937
   Evidence: PMID 9929499, 15772423, 1929403

367. reconversion of open acid form to lactone form of lovastatin
   ATP + lovastatin-hydroxyacid form -> AMP + PPi + lovastatin lactone form  (cytosol)
   Evidence: PMID 11560866, 7905377, 11950779

368. LVSTitr
   lovastatin lactone form [cytosol] <-> lovastatin lactone form [endoplasmic reticulum]

369. oxidation of lovastatin to 3-hydroxy-lovastatin in hepatocytes, EC 1.14.13.-, 1.14.14.1
   H+ + NADPH + O2 + lovastatin lactone form -> H2O + NADP+ + 3''-hydroxy-lovastatin lactone form  (endoplasmic reticulum)
   Genes: ENSSLDG00000000503 or LOC111663301 or LOC111663275 or LOC111645298
   Evidence: PMID 1929403, 15998357, 11029845

370. 3HLVSTitr
   3''-hydroxy-lovastatin lactone form [endoplasmic reticulum] <-> 3''-hydroxy-lovastatin lactone form [cytosol]

371. conversion of 3-hydroxy-lovastatin lactone to acid form, EC 3.1.1.2
   H2O + 3''-hydroxy-lovastatin lactone form -> H+ + 3''-hydroxy-lovastatin acid form  (cytosol)
   Genes: LOC111664938 or LOC111664937
   Evidence: PMID 1929403

372. release of 3-hydroxy-lovastatin acid form into bile
   ATP [cytosol] + H2O [cytosol] + 3''-hydroxy-lovastatin acid form [cytosol] -> ADP [cytosol] + H+ [cytosol] + Pi [cytosol] + 3''-hydroxy-lovastatin acid form [extracellular]
   Evidence: PMID 1929403

373. oxidation of lovastatin to 6-beta-hydroxy-lovastatin in hepatocytes, EC 1.14.13.-, 1.14.14.1
   H+ + NADPH + O2 + lovastatin lactone form -> H2O + NADP+ + 6'-beta-hydroxy-lovastatin lactone form  (endoplasmic reticulum)
   Genes: ENSSLDG00000000503 or LOC111663301 or LOC111663275 or LOC111645298
   Evidence: PMID 1929403, 15998357, 11029845

374. oxidation of lovastatin to 6-exomethylene-lovastatin in hepatocytes, EC 1.14.13.-, 1.14.14.1
   H+ + NADPH + O2 + lovastatin lactone form -> 2 H2O + NADP+ + 6'-exomethylene-lovastatin lactone form  (endoplasmic reticulum)
   Genes: ENSSLDG00000000503 or LOC111663301 or LOC111663275 or LOC111645298
   Evidence: PMID 1929403, 15998357, 11029845

375. LVSTACIDitr
   lovastatin-hydroxyacid form [cytosol] <-> lovastatin-hydroxyacid form [endoplasmic reticulum]

376. hydroxylation of lovastatin-hydroxyacid form to 6-beta-hydroxy-lovastatin-acid form, EC 1.14.13.-, 1.14.14.1
   H+ + NADPH + O2 + lovastatin-hydroxyacid form -> H2O + NADP+ + 6'-beta-hydroxy-lovastatin-acid form  (endoplasmic reticulum)
   Genes: ENSSLDG00000000503 or LOC111663301 or LOC111663275 or LOC111645298
   Evidence: PMID 15998357

377. hydroxylation of lovastatin-hydroxyacid form to 6-beta-hydroxy-lovastatin-acid form, EC 1.14.13.-, 1.14.14.1
   H+ + NADPH + O2 + lovastatin-hydroxyacid form -> 2 H2O + NADP+ + 6'-exomethylene-lovastatin-acid form  (endoplasmic reticulum)
   Genes: ENSSLDG00000000503 or LOC111663301 or LOC111663275 or LOC111645298
   Evidence: PMID 15998357

378. uptake of midazolam by enterocytes
   Midazolam [extracellular] <-> Midazolam [cytosol]
   Evidence: PMID 17498391

379. MDZitr
   Midazolam [cytosol] <-> Midazolam [endoplasmic reticulum]

380. oxidation of midazolam to 1-OH-midazolam in hepatocytes, EC 1.14.13.-, 1.14.14.1
   H+ + NADPH + O2 + Midazolam -> H2O + NADP+ + 1'-OH-midazolam  (endoplasmic reticulum)
   Genes: ENSSLDG00000000503 or LOC111663301 or LOC111663275 or LOC111645298
   Evidence: PMID 8689807, 3196361, 8185679, 18256203, 17635335

381. oxidation of 1-OH-midazolam to 1,4-Dihydroxy-midazolam in hepatocytes, EC 1.14.13.-, 1.14.14.1
   H+ + NADPH + O2 + 1'-OH-midazolam -> H2O + NADP+ + 1,4-Dihydroxy-midazolam  (endoplasmic reticulum)
   Genes: ENSSLDG00000000503 or LOC111663301 or LOC111663275 or LOC111645298
   Evidence: PMID 8689807, 3196361, 8185679, 18256203, 17635335

382. 14HMDZitr
   1,4-Dihydroxy-midazolam [endoplasmic reticulum] <-> 1,4-Dihydroxy-midazolam [cytosol]

383. efflux of 1,4-Dihydroxy-midazolam into hepatic vein
   1,4-Dihydroxy-midazolam [cytosol] <-> 1,4-Dihydroxy-midazolam [extracellular]
   Evidence: PMID 18256203, 7199324

384. glucuronidation of 1-OH-midazolam in enterocytes
   UDP-glucuronate + 1'-OH-midazolam -> H+ + UDP + 1'-OH-midazolam-glucuronide  (endoplasmic reticulum)
   Genes: ENSSLDG00000001681 or ENSSLDG00000001689 or LOC111659137 or LOC111659156 or ENSSLDG00000004309 or ENSSLDG00000007780 or LOC111663095 or ugt5g1 or ENSSLDG00000021500 or ENSSLDG00000023172 or ENSSLDG00000023178 or LOC111645698
   Evidence: PMID 17998299

385. 1OHMDZitr
   1'-OH-midazolam [endoplasmic reticulum] <-> 1'-OH-midazolam [cytosol]

386. efflux of 1-OH-midazolam into portal blood
   1'-OH-midazolam [cytosol] <-> 1'-OH-midazolam [extracellular]
   Evidence: PMID 17498391

387. oxidation of midazolam to 4-OH-midazolam in hepatocytes, EC 1.14.13.-, 1.14.14.1
   H+ + NADPH + O2 + Midazolam -> H2O + NADP+ + 4-OH-midazolam  (endoplasmic reticulum)
   Genes: ENSSLDG00000000503 or LOC111663301 or LOC111663275 or LOC111645298
   Evidence: PMID 8689807, 3196361, 8185679, 18256203, 17635335

388. oxidation of 4-OH-midazolam to 1,4-Dihydroxy-midazolam in hepatocytes, EC 1.14.13.-, 1.14.14.1
   H+ + NADPH + O2 + 4-OH-midazolam -> H2O + NADP+ + 1,4-Dihydroxy-midazolam  (endoplasmic reticulum)
   Genes: ENSSLDG00000000503 or LOC111663301 or LOC111663275 or LOC111645298
   Evidence: PMID 8689807, 3196361, 8185679, 18256203, 17635335

389. glucuronidation of 4-OH-midazolam in enterocytes
   UDP-glucuronate + 4-OH-midazolam -> H+ + UDP + 4-OH-midazolam-glucuronide  (endoplasmic reticulum)
   Genes: ENSSLDG00000001681 or ENSSLDG00000001689 or LOC111659137 or LOC111659156 or ENSSLDG00000004309 or ENSSLDG00000007780 or LOC111663095 or ugt5g1 or ENSSLDG00000021500 or ENSSLDG00000023172 or ENSSLDG00000023178 or LOC111645698
   Evidence: PMID 8689807, 3196361, 8185679, 18256203, 17998299

390. 4HMDGLUCitr
   4-OH-midazolam-glucuronide [endoplasmic reticulum] <-> 4-OH-midazolam-glucuronide [cytosol]

391. efflux of 4-OH-midazolam-glucuronide into hepatic vein
   4-OH-midazolam-glucuronide [cytosol] <-> 4-OH-midazolam-glucuronide [extracellular]
   Evidence: PMID 18256203, 7199324

392. 4OHMDZitr
   4-OH-midazolam [endoplasmic reticulum] <-> 4-OH-midazolam [cytosol]

393. efflux of 4-OH-midazolam into hepatic vein
   4-OH-midazolam [cytosol] <-> 4-OH-midazolam [extracellular]
   Evidence: PMID 18256203, 7199324

394. MDZGLChr
   UDP-glucuronate + Midazolam -> UDP + Midazolam-glucuronide  (endoplasmic reticulum)

395. MDZGLCitr
   Midazolam-glucuronide [endoplasmic reticulum] <-> Midazolam-glucuronide [cytosol]

396. efflux of midazolam-glucuronide into hepatic vein
   Midazolam-glucuronide [cytosol] <-> Midazolam-glucuronide [extracellular]
   Evidence: PMID 18256203, 7199324

397. oxidation of nifepine to nitropyridine metabolite in hepatocytes
   NADP+ + nifedipine -> H+ + NADPH + Nitropyridine metabolite of nifedipine  (cytosol)
   Evidence: PMID 3203042, 12814972, 3609112

398. exit of nitropyridine metabolite of nifedipine into portal vein
   Nitropyridine metabolite of nifedipine [cytosol] <-> Nitropyridine metabolite of nifedipine [extracellular]
   Evidence: PMID 3203042

399. NFDNPYitr
   Nitropyridine metabolite of nifedipine [cytosol] <-> Nitropyridine metabolite of nifedipine [endoplasmic reticulum]

400. demethylation of nitropyridine metabolite of nifedipine in hepatocytes
   SAH + Nitropyridine metabolite of nifedipine -> SAM + acid metabolite of nifedipine  (endoplasmic reticulum)
   Evidence: PMID 3203042, 12814972, 3609112

401. oxidation of acid metabolite of nifedipine in hepatocytes, EC 1.14.13.-, 1.14.14.1
   H+ + NADPH + O2 + acid metabolite of nifedipine -> H2O + NADP+ + hydroxy metabolite of nifedipine  (endoplasmic reticulum)
   Genes: ENSSLDG00000000503 or LOC111663301 or LOC111663275 or LOC111645298
   Evidence: PMID 3203042, 12814972, 3609112

402. NFDOHitr
   hydroxy metabolite of nifedipine [endoplasmic reticulum] <-> hydroxy metabolite of nifedipine [cytosol]

403. lactonization of hydroxy metabolite of nifedipine in hepatocytes
   H+ + hydroxy metabolite of nifedipine <-> H2O + lactone form of nifedipine  (cytosol)
   Evidence: PMID 3203042, 12814972, 3609112

404. exit of lactone form of nifedipine into portal vein
   lactone form of nifedipine [cytosol] <-> lactone form of nifedipine [extracellular]
   Evidence: PMID 3203042

405. exit of hydroxy metabolite of nifedipine into portal vein
   hydroxy metabolite of nifedipine [cytosol] <-> hydroxy metabolite of nifedipine [extracellular]
   Evidence: PMID 3203042

406. NFDACitr
   acid metabolite of nifedipine [endoplasmic reticulum] <-> acid metabolite of nifedipine [cytosol]

407. exit of acid metabolite of nifedipine into portal vein
   acid metabolite of nifedipine [cytosol] <-> acid metabolite of nifedipine [extracellular]
   Evidence: PMID 3203042

408. conversion of lactone to open acid form of rosuvastatin, EC 3.1.1.81
   2 H2O + rosuvastatin-5S-lactone -> 2 H+ + rosuvastatin  (cytosol)
   Genes: LOC111664938 or LOC111664937
   Evidence: PMID 14693307, 11256847, 22108655, 11950779, 15801541

409. uptake of simvastatin by enterocytes
   simvastatin lactone form [extracellular] <-> simvastatin lactone form [cytosol]
   Evidence: PMID 16714062

410. conversion of simvastatin pro-drug to active form, EC 3.1.1.2
   H2O + simvastatin lactone form -> H+ + simvastatin dihydroxy acid form  (cytosol)
   Genes: LOC111664938 or LOC111664937
   Evidence: PMID 1976071, 9321523, 1971563, 11950779

411. efflux of simvastatin dihydroxy acid form into hepatic vein
   simvastatin dihydroxy acid form [cytosol] <-> simvastatin dihydroxy acid form [extracellular]
   Evidence: PMID 1971563

412. conversion of open acid form to lactone form of simvastatin
   ATP + simvastatin dihydroxy acid form -> AMP + PPi + simvastatin lactone form  (cytosol)
   Evidence: PMID 11950779

413. SMVitr
   simvastatin lactone form [cytosol] <-> simvastatin lactone form [endoplasmic reticulum]

414. formation of 3,5-dihydrodoil simvastatin, EC 1.14.13.-, 1.14.14.1
   H+ + NADPH + O2 + simvastatin lactone form -> NADP+ + 3',5'-dihydrodiol-simvastatin-lactone form  (endoplasmic reticulum)
   Genes: ENSSLDG00000000503 or LOC111663301 or LOC111663275 or LOC111645298
   Evidence: PMID 9321523

415. 35DSMVitr
   3',5'-dihydrodiol-simvastatin-lactone form [endoplasmic reticulum] <-> 3',5'-dihydrodiol-simvastatin-lactone form [cytosol]

416. efflux of 3,5-dihydrodiol-simvastatin-lactone form into bile
   ATP [cytosol] + H2O [cytosol] + 3',5'-dihydrodiol-simvastatin-lactone form [cytosol] -> ADP [cytosol] + H+ [cytosol] + Pi [cytosol] + 3',5'-dihydrodiol-simvastatin-lactone form [extracellular]
   Evidence: PMID 19482594, 16321621, 15497697

417. oxidation of simvastatin to 6-beta-hydroxy simvastatin, EC 1.14.13.-, 1.14.14.1
   H+ + NADPH + O2 + simvastatin lactone form -> H2O + NADP+ + 6'-beta-hydroxy simvastatin lactone  (endoplasmic reticulum)
   Genes: ENSSLDG00000000503 or LOC111663301 or LOC111663275 or LOC111645298
   Evidence: PMID 9321523, 9804052, 1976071, 1971563, 15998357, 9217719, 16388406

418. acid catalyzed rearrangement of 6-beta-hydroxy-simvastatin to 3-hydroxy simvastatin, EC 1.14.13.-, 1.14.14.1
   6'-beta-hydroxy simvastatin lactone -> 3'-hydroxy-simvastatin-lactone form  (endoplasmic reticulum)
   Genes: ENSSLDG00000000503 or LOC111663301 or LOC111663275 or LOC111645298
   Evidence: PMID 9321523, 9804052, 1976071, 1971563, 15998357, 9217719, 16388406

419. 3HSMVitr
   3'-hydroxy-simvastatin-lactone form [endoplasmic reticulum] <-> 3'-hydroxy-simvastatin-lactone form [cytosol]

420. conversion of 3-hydroxy simvastatin lactone to acid form, EC 3.1.1.2
   H2O + 3'-hydroxy-simvastatin-lactone form -> H+ + 3'-hydroxy-simvastatin-acid form  (cytosol)
   Genes: LOC111664938 or LOC111664937
   Evidence: PMID 1976071, 9321523

421. efflux of 3-hydroxy-simvastatin-acid form into bile
   ATP [cytosol] + H2O [cytosol] + 3'-hydroxy-simvastatin-acid form [cytosol] -> ADP [cytosol] + H+ [cytosol] + Pi [cytosol] + 3'-hydroxy-simvastatin-acid form [extracellular]
   Evidence: PMID 19482594, 16321621, 15497697

422. 6HSMVitr
   6'-beta-hydroxy simvastatin lactone [endoplasmic reticulum] <-> 6'-beta-hydroxy simvastatin lactone [cytosol]

423. conversion of 6-beta-hydroxy simvastatin lactone to acid form, EC 3.1.1.2
   H2O + 6'-beta-hydroxy simvastatin lactone -> H+ + 6'-beta-hydroxy simvastatin acid  (cytosol)
   Genes: LOC111664938 or LOC111664937
   Evidence: PMID 1976071, 9321523

424. efflux of 6-beta-hydroxy simvastatin acid into bile
   ATP [cytosol] + H2O [cytosol] + 6'-beta-hydroxy simvastatin acid [cytosol] -> ADP [cytosol] + H+ [cytosol] + Pi [cytosol] + 6'-beta-hydroxy simvastatin acid [extracellular]
   Evidence: PMID 19482594, 16321621, 15497697

425. oxidation of simvastatin to 6-exomethylene lactone form, EC 1.14.13.-, 1.14.14.1
   H+ + NADPH + O2 + simvastatin lactone form -> 2 H2O + NADP+ + 6'-exomethylene-simvastatin-lactone form  (endoplasmic reticulum)
   Genes: ENSSLDG00000000503 or LOC111663301 or LOC111663275 or LOC111645298
   Evidence: PMID 9321523, 9804052, 1976071, 1971563, 15998357, 9217719, 16388406

426. oxidation of 6-exomethylene simvastatin to 6-beta-hydroxy carboxy simvastatin lactone form, EC 1.14.13.-, 1.14.14.1
   NADPH + 2 O2 + 6'-exomethylene-simvastatin-lactone form -> H2O2 + NADP+ + 6'-beta-carboxy-simvastatin-lactone form  (endoplasmic reticulum)
   Genes: ENSSLDG00000000503 or LOC111663301 or LOC111663275 or LOC111645298
   Evidence: PMID 9321523, 9804052, 1976071, 1971563, 15998357, 9217719, 16388406

427. 6CSMVitr
   6'-beta-carboxy-simvastatin-lactone form [cytosol] <-> 6'-beta-carboxy-simvastatin-lactone form [endoplasmic reticulum]

428. oxidation of 6-exomethylene simvastatin to 6-beta-hydroxy methyl simvastatin, EC 1.14.13.-, 1.14.14.1
   H+ + H2O + NADPH + O2 + 6'-exomethylene-simvastatin-lactone form -> H2O2 + NADP+ + 6'-beta-hydroxy-methyl-simvastatin-lactone form  (endoplasmic reticulum)
   Genes: ENSSLDG00000000503 or LOC111663301 or LOC111663275 or LOC111645298
   Evidence: PMID 9321523, 9804052, 1976071, 1971563, 15998357, 9217719, 16388406

429. 6HMSMVitr
   6'-beta-hydroxy-methyl-simvastatin-lactone form [cytosol] <-> 6'-beta-hydroxy-methyl-simvastatin-lactone form [endoplasmic reticulum]

430. SMVACIDitr
   simvastatin dihydroxy acid form [cytosol] <-> simvastatin dihydroxy acid form [endoplasmic reticulum]

431. glucuronidation of the open acid form of simvastatin, EC 2.4.1.17
   UDP-glucuronate + simvastatin dihydroxy acid form -> UDP + simvastatin-acyl-glucuronide  (endoplasmic reticulum)
   Genes: ENSSLDG00000001681 or ENSSLDG00000001689 or LOC111659137 or LOC111659156 or LOC111666533 or ENSSLDG00000004309 or ENSSLDG00000007780 or LOC111663095 or ugt5g1 or ENSSLDG00000021500 or LOC111668760 or ENSSLDG00000023172 or ENSSLDG00000023178 or LOC111645698
   Evidence: PMID 11950779

432. beta-glucuronidation of simvastatin-acyl-glucuronide to simvastatin dihydroxy acid form, EC 3.2.1.31
   H2O + simvastatin-acyl-glucuronide -> glucuronate + H+ + simvastatin dihydroxy acid form  (endoplasmic reticulum)
   Genes: LOC111658081 or gusb
   Evidence: PMID 11950779

433. spontaneous conversion of glucuronide to lactone form of simvastatin
   simvastatin-acyl-glucuronide -> glucuronate + simvastatin lactone form  (endoplasmic reticulum)
   Evidence: PMID 11950779

434. uptake of tacrolimus by enterocytes
   Tacrolimus [extracellular] <-> Tacrolimus [cytosol]
   Evidence: PMID 12676880

435. TACRitr
   Tacrolimus [cytosol] <-> Tacrolimus [endoplasmic reticulum]

436. oxidation of tacrolimus in hepatocytes, EC 1.14.13.-, 1.14.14.1
   H+ + NADPH + O2 + Tacrolimus -> H2O + NADP+ + 12-HT or M-VI, 12-hydroxy tacrolimus  (endoplasmic reticulum)
   Genes: ENSSLDG00000000503 or LOC111663301 or LOC111663275 or LOC111645298
   Evidence: PMID 16501005, 12190331, 7536652, 1382896, 17965516

437. 12HTACRitr
   12-HT or M-VI, 12-hydroxy tacrolimus [endoplasmic reticulum] <-> 12-HT or M-VI, 12-hydroxy tacrolimus [cytosol]

438. efflux of 12-hydroxy tacrolimus into intestinal lumen by ABC transporter
   ATP [cytosol] + H2O [cytosol] + 12-HT or M-VI, 12-hydroxy tacrolimus [cytosol] -> ADP [cytosol] + H+ [cytosol] + Pi [cytosol] + 12-HT or M-VI, 12-hydroxy tacrolimus [extracellular]
   Evidence: PMID 12190331

439. exit of 12-hydroxy tacrolimus into portal blood
   12-HT or M-VI, 12-hydroxy tacrolimus [cytosol] <-> 12-HT or M-VI, 12-hydroxy tacrolimus [extracellular]
   Evidence: PMID 12676880, 8732283

440. demthylation of tacrolimus to 13-O-desmethyl tacrolimus in hepatocytes
   H+ + SAH + Tacrolimus -> SAM + 13-O-desmethyl tacrolimus, 13-DMT or M-I  (endoplasmic reticulum)
   Evidence: PMID 16501005, 12190331, 7536652, 1382896

441. demethylation of 13-O-desmethyl-tacrolimus to 13,31-O-Didesmethyl-tacrolimus in hepatocytes
   H+ + SAH + 13-O-desmethyl tacrolimus, 13-DMT or M-I -> SAM + 13,31-O-Didesmethyl-tacrolimus  (endoplasmic reticulum)
   Evidence: PMID 12190331, 7536652, 17965516

442. 13HTACRitr
   13,31-O-Didesmethyl-tacrolimus [endoplasmic reticulum] <-> 13,31-O-Didesmethyl-tacrolimus [cytosol]

443. efflux of 13,31-O-Didesmethyl-tacrolimus into bile
   ATP [cytosol] + H2O [cytosol] + 13,31-O-Didesmethyl-tacrolimus [cytosol] -> ADP [cytosol] + H+ [cytosol] + Pi [cytosol] + 13,31-O-Didesmethyl-tacrolimus [extracellular]
   Evidence: PMID 10348790, 17965516, 12190331, 7534100

444. exit of 13,31-O-Didesmethyl-tacrolimus into hepatic vein
   13,31-O-Didesmethyl-tacrolimus [cytosol] -> 13,31-O-Didesmethyl-tacrolimus [extracellular]
   Evidence: PMID 10348790, 17965516, 12190331, 7534100

445. demthylation of 13-O-desmethyl tacrolimus to 13,15-O-didesmethyl tacrolimus in hepatocytes
   H+ + SAH + 13-O-desmethyl tacrolimus, 13-DMT or M-I -> SAM + 13,15-O-didesmethyl tacrolimus  (endoplasmic reticulum)
   Evidence: PMID 16501005, 12190331, 7536652, 1382896

446. 1513TACRitr
   13,15-O-didesmethyl tacrolimus [endoplasmic reticulum] <-> 13,15-O-didesmethyl tacrolimus [cytosol]

447. efflux of 13,15-O-didesmethyl tacrolimus into intestinal lumen by ABC transporter
   ATP [cytosol] + H2O [cytosol] + 13,15-O-didesmethyl tacrolimus [cytosol] -> ADP [cytosol] + H+ [cytosol] + Pi [cytosol] + 13,15-O-didesmethyl tacrolimus [extracellular]
   Evidence: PMID 12190331

448. exit of 13,15-O-didesmethyl tacrolimus into portal blood
   13,15-O-didesmethyl tacrolimus [cytosol] <-> 13,15-O-didesmethyl tacrolimus [extracellular]
   Evidence: PMID 12676880, 8732283

449. 13DMTitr
   13-O-desmethyl tacrolimus, 13-DMT or M-I [endoplasmic reticulum] <-> 13-O-desmethyl tacrolimus, 13-DMT or M-I [cytosol]

450. efflux of 13-O-desmethyl tacrolimus into intestinal lumen by ABC transporter
   ATP [cytosol] + H2O [cytosol] + 13-O-desmethyl tacrolimus, 13-DMT or M-I [cytosol] -> ADP [cytosol] + H+ [cytosol] + Pi [cytosol] + 13-O-desmethyl tacrolimus, 13-DMT or M-I [extracellular]
   Evidence: PMID 12190331

451. exit of 13-O-desmethyl tacrolimus into portal blood
   13-O-desmethyl tacrolimus, 13-DMT or M-I [cytosol] <-> 13-O-desmethyl tacrolimus, 13-DMT or M-I [extracellular]
   Evidence: PMID 12676880, 8732283

452. demethylation of tacrolimus to 15-O-desmethyl tacrolimus in hepatocytes
   H+ + SAH + Tacrolimus -> SAM + 15-DMT or M-III, 15-O-desmethyl tacrolimus  (endoplasmic reticulum)
   Evidence: PMID 16501005, 12190331, 7536652, 1382896

453. demthylation of 15-O-desmethyl tacrolimus to 13,15-O-didesmethyl tacrolimus in hepatocytes
   H+ + SAH + 15-DMT or M-III, 15-O-desmethyl tacrolimus -> SAM + 13,15-O-didesmethyl tacrolimus  (endoplasmic reticulum)
   Evidence: PMID 12190331, 7536652, 17965516

454. demethylation of 15-O-desmethyl tacrolimus to 15, 31-O-Didesmethyl-tacrolimus in hepatocytes
   H+ + SAH + 15-DMT or M-III, 15-O-desmethyl tacrolimus -> SAM + 15,31-O-Didesmethyl-tacrolimus  (endoplasmic reticulum)
   Evidence: PMID 12190331, 7536652, 17965516

455. 1531TACRitr
   15,31-O-Didesmethyl-tacrolimus [endoplasmic reticulum] <-> 15,31-O-Didesmethyl-tacrolimus [cytosol]

456. efflux of 15, 31-O-Didesmethyl-tacrolimus into bile
   ATP [cytosol] + H2O [cytosol] + 15,31-O-Didesmethyl-tacrolimus [cytosol] -> ADP [cytosol] + H+ [cytosol] + Pi [cytosol] + 15,31-O-Didesmethyl-tacrolimus [extracellular]
   Evidence: PMID 10348790, 17965516, 12190331, 7534100

457. exit of 15, 31-O-Didesmethyl-tacrolimus into hepatic vein
   15,31-O-Didesmethyl-tacrolimus [cytosol] -> 15,31-O-Didesmethyl-tacrolimus [extracellular]
   Evidence: PMID 10348790, 17965516, 12190331, 7534100

458. 15DMTitr
   15-DMT or M-III, 15-O-desmethyl tacrolimus [endoplasmic reticulum] <-> 15-DMT or M-III, 15-O-desmethyl tacrolimus [cytosol]

459. efflux of 15-O-desmethyl tacrolimus into intestinal lumen by ABC transporter
   ATP [cytosol] + H2O [cytosol] + 15-DMT or M-III, 15-O-desmethyl tacrolimus [cytosol] -> ADP [cytosol] + H+ [cytosol] + Pi [cytosol] + 15-DMT or M-III, 15-O-desmethyl tacrolimus [extracellular]
   Evidence: PMID 12190331

460. exit of 15-O-desmethyl tacrolimus into portal blood
   15-DMT or M-III, 15-O-desmethyl tacrolimus [cytosol] <-> 15-DMT or M-III, 15-O-desmethyl tacrolimus [extracellular]
   Evidence: PMID 12676880, 8732283

461. demethylation of tacrolimus to 31-O-desmethyl tacrolimus in hepatocytes
   H+ + SAH + Tacrolimus -> SAM + 31-DMT or M-II, 31-O-desmethyl tacrolimus  (endoplasmic reticulum)
   Evidence: PMID 16501005, 12190331, 7536652, 1382896

462. demethylation of 31-O-desmethyl-tacrolimus to 13,31-O-Didesmethyl-tacrolimus in hepatocytes
   H+ + SAH + 31-DMT or M-II, 31-O-desmethyl tacrolimus -> SAM + 13,31-O-Didesmethyl-tacrolimus  (endoplasmic reticulum)
   Evidence: PMID 12190331, 7536652, 17965516

463. demethylation of 31-O-desmethyl tacrolimus to 15, 31-O-Didesmethyl-tacrolimus in hepatocytes
   H+ + SAH + 31-DMT or M-II, 31-O-desmethyl tacrolimus -> SAM + 15,31-O-Didesmethyl-tacrolimus  (endoplasmic reticulum)
   Evidence: PMID 12190331, 7536652, 17965516

464. 31DMTitr
   31-DMT or M-II, 31-O-desmethyl tacrolimus [endoplasmic reticulum] <-> 31-DMT or M-II, 31-O-desmethyl tacrolimus [cytosol]

465. efflux of 31-O-desmethyl tacrolimus into intestinal lumen by ABC transporter
   ATP [cytosol] + H2O [cytosol] + 31-DMT or M-II, 31-O-desmethyl tacrolimus [cytosol] -> ADP [cytosol] + H+ [cytosol] + Pi [cytosol] + 31-DMT or M-II, 31-O-desmethyl tacrolimus [extracellular]
   Evidence: PMID 12190331

466. exit of 31-O-desmethyl tacrolimus into portal blood
   31-DMT or M-II, 31-O-desmethyl tacrolimus [cytosol] <-> 31-DMT or M-II, 31-O-desmethyl tacrolimus [extracellular]
   Evidence: PMID 12676880, 8732283

467. formation of epoxy derivative of tacrolimus in hepatocytes
   3 H+ + O2 + 3 SAH + Tacrolimus -> 3 SAM + 31-O-Desmethyl,19-Hydroxy,37, 39-Epoxy-tacrolimus  (endoplasmic reticulum)
   Evidence: PMID 12190331, 7536652, 17965516, 16501005

468. EPOXTACitr
   31-O-Desmethyl,19-Hydroxy,37, 39-Epoxy-tacrolimus [cytosol] <-> 31-O-Desmethyl,19-Hydroxy,37, 39-Epoxy-tacrolimus [endoplasmic reticulum]

469. efflux of thiomethyl-sulphoxide-acetaminophen-glucuronide into hepatic vein
   ATP [cytosol] + H2O [cytosol] + thiomethyl-sulphoxide-acetaminophen-glucuronide [cytosol] -> ADP [cytosol] + H+ [cytosol] + Pi [cytosol] + thiomethyl-sulphoxide-acetaminophen-glucuronide [extracellular]
   Evidence: PMID 1026559, 11215692

470. 1HIBUP Sitr
   1-hydroxy S-ibuprofen [endoplasmic reticulum] <-> 1-hydroxy S-ibuprofen [cytosol]

471. release of 1-hydroxy-ibuprofen into hepatic vein
   1-hydroxy S-ibuprofen [cytosol] <-> 1-hydroxy S-ibuprofen [extracellular]
   Evidence: PMID 9515184

472. 3OHACMPitr
   3-hydroxy-acetaminophen [cytosol] <-> 3-hydroxy-acetaminophen [endoplasmic reticulum]

473. 6OHFVSitr
   6-hydroxy-fluvastatin [cytosol] <-> 6-hydroxy-fluvastatin [endoplasmic reticulum]

474. CARIBUP Sitr
   S-carboxy ibuprofen [cytosol] <-> S-carboxy ibuprofen [endoplasmic reticulum]

475. glucuronidation of S-carboxy ibuprofen, EC 2.4.1.17
   UDP-glucuronate + S-carboxy ibuprofen -> UDP + S-carboxy ibuprofen glucuronide  (endoplasmic reticulum)
   Genes: ENSSLDG00000001681 or ENSSLDG00000001689 or LOC111659137 or LOC111659156 or ENSSLDG00000004309 or ENSSLDG00000007780 or LOC111663095 or ugt5g1 or ENSSLDG00000021500 or ENSSLDG00000023172 or ENSSLDG00000023178 or LOC111645698
   Evidence: PMID 9515184

476. CARIBUPGLU Sitr
   S-carboxy ibuprofen glucuronide [cytosol] <-> S-carboxy ibuprofen glucuronide [endoplasmic reticulum]

477. CRVSM31itr
   cerivastatin-M31 [cytosol] <-> cerivastatin-M31 [endoplasmic reticulum]

478. DESFVSitr
   N-desisopropyl-fluvastatin [cytosol] <-> N-desisopropyl-fluvastatin [endoplasmic reticulum]

479. FVSTETitr
   des-isopropyl-dihydro-fluvastatin-tetranor [cytosol] <-> des-isopropyl-dihydro-fluvastatin-tetranor [endoplasmic reticulum]

480. glucuronidation of des-isopropyl-dihydro-fluvastatin-tetranor
   UDP-glucuronate + des-isopropyl-dihydro-fluvastatin-tetranor -> H+ + UDP + des-isopropyl-dihydro-fluvastatin-tetranor-glucuronide  (endoplasmic reticulum)
   Evidence: PMID 8104114

481. FVSTETGLUitr
   des-isopropyl-dihydro-fluvastatin-tetranor-glucuronide [cytosol] <-> des-isopropyl-dihydro-fluvastatin-tetranor-glucuronide [endoplasmic reticulum]

482. NDERSVitr
   N-desmethyl-rosuvastatin [cytosol] <-> N-desmethyl-rosuvastatin [endoplasmic reticulum]

483. PTVSTM13itr
   pitavastatin-M13 [endoplasmic reticulum] <-> pitavastatin-M13 [cytosol]

484. PTVSTM13te
   pitavastatin-M13 [cytosol] <-> pitavastatin-M13 [extracellular]

485. TMDM1itr
   Torasemide-M1 [endoplasmic reticulum] <-> Torasemide-M1 [cytosol]

486. TMDM5itr
   Torasemide-M5 [cytosol] <-> Torasemide-M5 [endoplasmic reticulum]

487. H2O2itr
   H2O2 [endoplasmic reticulum] <-> H2O2 [cytosol]

488. UDPRIBc
   H2O + NAD+ + UDP-glucuronate -> CO2 + NADH + udp-ribose  (cytosol)

489. PAPSitr
   PAPS [endoplasmic reticulum] <-> PAPS [cytosol]

490. 6BHGLZitr
   6-beta-OH-gliclazide [endoplasmic reticulum] <-> 6-beta-OH-gliclazide [cytosol]

491. excretion of 6-beta-OH-gliclazide into bile
   ATP [cytosol] + H2O [cytosol] + 6-beta-OH-gliclazide [cytosol] -> ADP [cytosol] + H+ [cytosol] + Pi [cytosol] + 6-beta-OH-gliclazide [extracellular]
   Evidence: PMID 1794262

492. excretion of 6-beta-OH-gliclazide into hepatic vein
   6-beta-OH-gliclazide [cytosol] <-> 6-beta-OH-gliclazide [extracellular]
   Evidence: PMID 8825191

493. 7BHGLZitr
   7-beta-OH-gliclazide [endoplasmic reticulum] <-> 7-beta-OH-gliclazide [cytosol]

494. excretion of 7-beta-OH-gliclazide into bile
   ATP [cytosol] + H2O [cytosol] + 7-beta-OH-gliclazide [cytosol] -> ADP [cytosol] + H+ [cytosol] + Pi [cytosol] + 7-beta-OH-gliclazide [extracellular]
   Evidence: PMID 1794262

495. excretion of 7-beta-OH-gliclazide into hepatic vein
   7-beta-OH-gliclazide [cytosol] <-> 7-beta-OH-gliclazide [extracellular]
   Evidence: PMID 8825191

496. MHGLZitr
   Methyl-hydroxy-gliclazide [endoplasmic reticulum] <-> Methyl-hydroxy-gliclazide [cytosol]

497. excretion of Methyl-hydroxy-gliclazide into bile
   ATP [cytosol] + H2O [cytosol] + Methyl-hydroxy-gliclazide [cytosol] -> ADP [cytosol] + H+ [cytosol] + Pi [cytosol] + Methyl-hydroxy-gliclazide [extracellular]
   Evidence: PMID 1794262

498. excretion of Methyl-hydroxy-gliclazide into hepatic vein
   Methyl-hydroxy-gliclazide [cytosol] <-> Methyl-hydroxy-gliclazide [extracellular]
   Evidence: PMID 8825191

499. excretion of 4-beta-OH-gliclazide into bile
   ATP [cytosol] + H2O [cytosol] + 4-beta-OH-gliclazide [cytosol] -> ADP [cytosol] + H+ [cytosol] + Pi [cytosol] + 4-beta-OH-gliclazide [extracellular]
   Evidence: PMID 1794262

500. excretion of 4-beta-OH-gliclazide into hepatic vein
   4-beta-OH-gliclazide [cytosol] <-> 4-beta-OH-gliclazide [extracellular]
   Evidence: PMID 8825191

501. oxidation of gliclazide to 4-beta-OH-gliclazide in hepatocytes
   H+ + NADPH + O2 + Gliclazide -> H2O + NADP+ + 4-beta-OH-gliclazide  (endoplasmic reticulum)
   Evidence: PMID 18204476, 1794262, 17517049, 8825191, 3984386

502. 4BHGLZitr
   4-beta-OH-gliclazide [endoplasmic reticulum] <-> 4-beta-OH-gliclazide [cytosol]

503. excretion of 6-alpha-OH-gliclazide into bile
   ATP [cytosol] + H2O [cytosol] + 6-alpha-OH-gliclazide [cytosol] -> ADP [cytosol] + H+ [cytosol] + Pi [cytosol] + 6-alpha-OH-gliclazide [extracellular]
   Evidence: PMID 1794262

504. excretion of 6-alpha-OH-gliclazide into hepatic vein
   6-alpha-OH-gliclazide [cytosol] <-> 6-alpha-OH-gliclazide [extracellular]
   Evidence: PMID 8825191

505. oxidation of gliclazide to 6-alpha-OH-gliclazide in hepatocytes
   H+ + NADPH + O2 + Gliclazide -> H2O + NADP+ + 6-alpha-OH-gliclazide  (endoplasmic reticulum)
   Evidence: PMID 18204476, 1794262, 17517049, 8825191, 3984386

506. 6AHGLZitr
   6-alpha-OH-gliclazide [endoplasmic reticulum] <-> 6-alpha-OH-gliclazide [cytosol]

507. excretion of 7-alpha-OH-gliclazide into bile
   ATP [cytosol] + H2O [cytosol] + 7-alpha-OH-gliclazide [cytosol] -> ADP [cytosol] + H+ [cytosol] + Pi [cytosol] + 7-alpha-OH-gliclazide [extracellular]
   Evidence: PMID 1794262

508. excretion of 7-alpha-OH-gliclazide into hepatic vein
   7-alpha-OH-gliclazide [cytosol] <-> 7-alpha-OH-gliclazide [extracellular]
   Evidence: PMID 8825191

509. oxidation of gliclazide to 7-alpha-OH-gliclazide in hepatocytes
   H+ + NADPH + O2 + Gliclazide -> H2O + NADP+ + 7-alpha-OH-gliclazide  (endoplasmic reticulum)
   Evidence: PMID 18204476, 1794262, 17517049, 8825191, 3984386

510. 7AHGLZitr
   7-alpha-OH-gliclazide [endoplasmic reticulum] <-> 7-alpha-OH-gliclazide [cytosol]

511. demethylation of cerivastatin-M23 to M24 in hepatocytes, EC 1.14.14.1, 1.14.13.-
   2 H+ + NADPH + O2 + SAH + cerivastatin-M23 -> H2O2 + NADP+ + SAM + cerivastatin-M24  (endoplasmic reticulum)
   Genes: ENSSLDG00000000503 or LOC111663301 or LOC111663275 or LOC111645298
   Evidence: PMID 10976657, 12433802, 9172950, 20739906, 9804052, 11129127

512. beta-glucuronidase of cerivastatin-M23-glucuronide to M23 form, EC 3.2.1.31
   H2O + cerivastatin-M23-glucuronide -> glucuronate + cerivastatin-M23  (endoplasmic reticulum)
   Genes: LOC111658081 or gusb
   Evidence: PMID 9172950, 11950779, 15801541

513. glucuronidation of cerivastatin-M23, EC 2.4.1.17
   UDP-glucuronate + cerivastatin-M23 -> H+ + UDP + cerivastatin-M23-glucuronide  (endoplasmic reticulum)
   Genes: ENSSLDG00000001681 or ENSSLDG00000001689 or LOC111659137 or LOC111659156 or LOC111666533 or ENSSLDG00000004309 or ENSSLDG00000007780 or LOC111663095 or ugt5g1 or ENSSLDG00000021500 or LOC111668760 or ENSSLDG00000023172 or ENSSLDG00000023178 or LOC111645698
   Evidence: PMID 9172950, 11950779, 15801541

514. spontaneous conversion of glucuronide to cerivastatin-M31 in hepatocytes
   SAM + cerivastatin-M23-glucuronide -> glucuronate + H+ + SAH + cerivastatin-M31  (endoplasmic reticulum)
   Evidence: PMID 9172950, 11950779, 15801541

515. excretion of dehydro-gliclazide into bile
   ATP [cytosol] + H2O [cytosol] + dehydro-gliclazide [cytosol] -> ADP [cytosol] + H+ [cytosol] + Pi [cytosol] + dehydro-gliclazide [extracellular]
   Evidence: PMID 1794262

516. excretion of dehydro-gliclazide into hepatic vein
   dehydro-gliclazide [cytosol] <-> dehydro-gliclazide [extracellular]
   Evidence: PMID 8825191

517. dehydrogenation of gliclazide to dehydro-gliclazide in hepatocytes
   NADP+ + Gliclazide -> H+ + NADPH + dehydro-gliclazide  (cytosol)
   Evidence: PMID 8825191

518. excretion of gliclazide into bile
   ATP [cytosol] + H2O [cytosol] + Gliclazide [cytosol] -> ADP [cytosol] + H+ [cytosol] + Pi [cytosol] + Gliclazide [extracellular]
   Evidence: PMID 1794262

519. uptake of gliclazide into enterocytes
   Gliclazide [extracellular] <-> Gliclazide [cytosol]
   Evidence: PMID 18844675, 1794262

520. GLZitr
   Gliclazide [cytosol] <-> Gliclazide [endoplasmic reticulum]

Subsystem: Drug metabolism